Organism: Secale cereale
Source: MapMan bin assignment (PLAZA 5.0)

Decarboxylase (11):
GWHGASIY041202, GWHGASIY009071, GWHGASIY035250, GWHGASIY017940, GWHGASIY012786, GWHGASIY038296, GWHGASIY017671, GWHGASIY041206, GWHGASIY009075, GWHGASIY012587, GWHGASIY009081

MapMan bin: Amino acid metabolism > biosynthesis > glutamate family > glutamate-derived amino acids > gamma-aminobutyrate (GABA)
Identifier: 4.1.1.1.3
Parent bin: Amino acid metabolism > biosynthesis > glutamate family > glutamate-derived amino acids
Child terms with annotated genes: Amino acid metabolism > biosynthesis > glutamate family > glutamate-derived amino acids > gamma-aminobutyrate (GABA) > glutamate decarboxylase (11)
